Organism: Eucalyptus grandis
Source: MapMan bin assignment (PLAZA 5.0)

Regulatory (1):
LOC104426423

MapMan bin: Protein homeostasis > ubiquitin-proteasome system > 26S proteasome > regulation
Identifier: 19.2.5.3
Parent bin: Protein homeostasis > ubiquitin-proteasome system > 26S proteasome
Child terms with annotated genes: Protein homeostasis > ubiquitin-proteasome system > 26S proteasome > regulation > regulatory protein (PTRE1) (1)
